Organism: Brachypodium distachyon
Source: PlantRegMap
Method: promoter motif matches that lie in conserved elements or pass the FunTFBS conservation filter

Targets with a functional binding site (FunTFBS) (4):
Bradi1g63690, Bradi1g66490, Bradi2g62572, Bradi3g00945

Targets with a motif in a conserved element (49):
Bradi3g50695, Bradi1g05756, Bradi3g34250, Bradi3g35523, Bradi5g17200, Bradi5g17285, Bradi5g17570, Bradi4g36945, Bradi5g11870, Bradi5g20397, Bradi3g27312, Bradi4g02985, Bradi1g63915, Bradi1g00412, Bradi2g04197, Bradi1g24200, Bradi3g14390, Bradi1g36965, Bradi1g15055, Bradi2g25850, Bradi5g22650, Bradi3g13487, Bradi2g60300, Bradi2g13635, Bradi3g36986,
Bradi2g31645, Bradi1g47920, Bradi5g02450, Bradi1g15695, Bradi2g08480, Bradi5g10640, Bradi1g35592, Bradi5g22757, Bradi3g07936, Bradi4g34990, Bradi5g10763, Bradi1g77070, Bradi1g05766, Bradi2g48040, Bradi3g60306, Bradi4g32934, Bradi1g05758, Bradi1g21014, Bradi1g61180, Bradi3g16400, Bradi1g51030, Bradi1g34987, Bradi2g55567, Bradi2g17847

Regulon: Bradi3g50050 targets
